Pathway: Citrate cycle (TCA cycle) - Ruminiclostridium herbifermentans
KEGG pathway rher00020
Organism: Ruminiclostridium herbifermentans (Prokaryotes > Bacteria > Clostridia > Ruminiclostridium)
Genes are placed on KEGG's reference pathway by orthology. The organism may not use every step.
Class: Metabolism > Carbohydrate metabolism

The citrate cycle (TCA cycle, Krebs cycle) is an important aerobic pathway for the final steps of the oxidation of carbohydrates and fatty acids. The cycle starts with acetyl-CoA, the activated form of acetate, derived from glycolysis and pyruvate oxidation for carbohydrates and from beta oxidation of fatty acids. The two-carbon acetyl group in acetyl-CoA is transferred to the four-carbon compound of oxaloacetate to form the six-carbon compound of citrate. In a series of reactions two carbons in citrate are oxidized to CO2 and the reaction pathway supplies NADH for use in the oxidative phosphorylation and other metabolic processes. The pathway also supplies important precursor metabolites including 2-oxoglutarate. At the end of the cycle the remaining four-carbon part is transformed back to oxaloacetate. According to the genome sequence data, many organisms seem to lack genes for the full cycle, but contain genes for specific segments.

Citrate cycle, first carbon oxidation, oxaloacetate => 2-oxoglutarate (module M00010, complete in this genome):
Step 1: Oxaloacetate + Acetyl-CoA <=> Citrate. Citrate + CoA <=> Acetyl-CoA + H2O + Oxaloacetate (R00351, EC 2.3.3.1, 2.3.3.3, 2.3.3.5). Catalysed by citrate synthase: EHE19_006105, EHE19_008585; citrate (Re)-synthase: EHE19_007700.
Step 2: Citrate <=> Isocitrate. Citrate <=> cis-Aconitate + H2O (R01325, EC 4.2.1.3). Catalysed by aconitate hydratase: EHE19_007705. Then: Isocitrate <=> cis-Aconitate + H2O (R01900, EC 4.2.1.3). Catalysed by aconitate hydratase: EHE19_007705. Alternatively: Citrate <=> Isocitrate (R01324, EC 4.2.1.3). Catalysed by aconitate hydratase: EHE19_007705.
Step 3: Isocitrate => 2-Oxoglutarate. Isocitrate + NADP+ <=> Oxalosuccinate + NADPH + H+ (R01899, EC 1.1.1.42). Catalysed by isocitrate dehydrogenase: EHE19_006085. Then: Oxalosuccinate <=> 2-Oxoglutarate + CO2 (R00268, EC 1.1.1.42). Catalysed by isocitrate dehydrogenase: EHE19_006085. Alternatively: Isocitrate + NADP+ <=> 2-Oxoglutarate + CO2 + NADPH + H+ (R00267, EC 1.1.1.42). Catalysed by isocitrate dehydrogenase: EHE19_006085.

Citrate cycle (TCA cycle, Krebs cycle) (module M00009, partly present):
Step 1: Acetyl-CoA + Oxaloacetate <=> Citrate. Reaction R00351 (EHE19_006105, EHE19_008585, EHE19_007700), as in step 1 of module M00010.
Step 2: Citrate <=> Isocitrate. Reaction R01325 (EHE19_007705), as in step 2 of module M00010. Then: Reaction R01900 (EHE19_007705), as in step 2 of module M00010. Alternatively: Reaction R01324 (EHE19_007705), as in step 2 of module M00010.
Step 3: Isocitrate => 2-Oxoglutarate. Reaction R01899 (EHE19_006085), as in step 3 of module M00010. Then: Reaction R00268 (EHE19_006085), as in step 3 of module M00010. Alternatively: Reaction R00267 (EHE19_006085), as in step 3 of module M00010.
Step 4: 2-Oxoglutarate + Enzyme N6-(lipoyl)lysine => [Dihydrolipoyllysine-residue succinyltransferase] S-succinyldihydrolipoyllysine. Reaction R00621 then R03316 or R01700. No gene is listed for this step.
Step 5: [Dihydrolipoyllysine-residue succinyltransferase] S-succinyldihydrolipoyllysine <=> Succinyl-CoA + Enzyme N6-(dihydrolipoyl)lysine. Reaction R02570. No gene is listed for this step.
Step 6: Enzyme N6-(dihydrolipoyl)lysine <=> Enzyme N6-(lipoyl)lysine. Reaction R07618. No gene is listed for this step.
- Alternative to steps 4-5: 2-Oxoglutarate <=> Succinyl-CoA. 2 Reduced ferredoxin + Succinyl-CoA + CO2 + 2 H+ <=> 2 Oxidized ferredoxin + 2-Oxoglutarate + CoA (R01197, EC 1.2.7.11, 1.2.7.3). Catalysed by 2-oxoglutarate/2-oxoacid ferredoxin oxidoreductase subunit alpha: EHE19_011985; 2-oxoglutarate/2-oxoacid ferredoxin oxidoreductase subunit beta: EHE19_011980; 2-oxoglutarate ferredoxin oxidoreductase subunit delta: EHE19_011990; 2-oxoglutarate ferredoxin oxidoreductase subunit gamma: EHE19_011975.
Step 7: Succinyl-CoA <=> Succinate. Reaction R00405 or R00432 or R00727 or R10343. No gene is listed for this step.
Step 8: Succinate <=> Fumarate. Reaction R02164. No gene is listed for this step.
Step 9: Fumarate <=> (S)-Malate. (S)-Malate <=> Fumarate + H2O (R01082, EC 4.2.1.2). Catalysed by fumarate hydratase subunit alpha: EHE19_004860, EHE19_014940; fumarate hydratase subunit beta: EHE19_004865, EHE19_014935.
Step 10: (S)-Malate => Oxaloacetate. Reaction R00342 or R00361. No gene is listed for this step.

Further reactions:
- Pyruvate <=> Acetyl-CoA. 2 Reduced ferredoxin + Acetyl-CoA + CO2 + 2 H+ <=> 2 Oxidized ferredoxin + Pyruvate + CoA (R01196, EC 1.2.7.1, 1.2.7.11). Catalysed by pyruvate ferredoxin oxidoreductase alpha subunit: porA (EHE19_009680); pyruvate ferredoxin oxidoreductase beta subunit: EHE19_009685; pyruvate ferredoxin oxidoreductase delta subunit: EHE19_009675; pyruvate ferredoxin oxidoreductase gamma subunit: EHE19_009670; 2-oxoglutarate/2-oxoacid ferredoxin oxidoreductase subunit alpha: EHE19_011985; 2-oxoglutarate/2-oxoacid ferredoxin oxidoreductase subunit beta: EHE19_011980; pyruvate-ferredoxin/flavodoxin oxidoreductase: nifJ (EHE19_013790), nifJ (EHE19_013820).
- Oxaloacetate => Phosphoenolpyruvate. GTP + Oxaloacetate <=> GDP + Phosphoenolpyruvate + CO2 (R00431, EC 4.1.1.32). Catalysed by phosphoenolpyruvate carboxykinase (GTP): EHE19_002065.
- Oxaloacetate => Phosphoenolpyruvate. ITP + Oxaloacetate <=> IDP + Phosphoenolpyruvate + CO2 (R00726, EC 4.1.1.32). Catalysed by phosphoenolpyruvate carboxykinase (GTP): EHE19_002065.

Compounds on the reference map, across all species:
Pyruvate; Acetyl-CoA; 2-Oxoglutarate; Oxaloacetate; Succinate; Thiamin diphosphate; Phosphoenolpyruvate; Succinyl-CoA; Fumarate; (S)-Malate; Citrate; Isocitrate; cis-Aconitate; 2-(alpha-Hydroxyethyl)thiamine diphosphate; Oxalosuccinate; 3-Carboxy-1-hydroxypropyl-ThPP; Enzyme N6-(lipoyl)lysine; Enzyme N6-(dihydrolipoyl)lysine; [Dihydrolipoyllysine-residue succinyltransferase] S-succinyldihydrolipoyllysine; [Dihydrolipoyllysine-residue acetyltransferase] S-acetyldihydrolipoyllysine

Modules complete in this genome:
- Citrate cycle, first carbon oxidation, oxaloacetate => 2-oxoglutarate (M00010)
- Pyruvate oxidation, pyruvate => acetyl-CoA (M00307)

Related pathways:
- Glycolysis / Gluconeogenesis; Ascorbate and aldarate metabolism; Fatty acid biosynthesis; Fatty acid degradation; Oxidative phosphorylation; Arginine biosynthesis; Alanine, aspartate and glutamate metabolism; Valine, leucine and isoleucine degradation; Tyrosine metabolism; D-Amino acid metabolism; Glyoxylate and dicarboxylate metabolism
